A KEGG organism pathway
Organism: Pteronotus mesoamericanus (Parnell's mustached bat) (Eukaryotes > Animals > Mammals > Chiroptera)
The steps and any description are KEGG's general ones. This genome's genes are matched to them by orthology.

Interactions and regulation (reference wiring, genes placed by orthology)
  Key: -> activation, -| inhibition, => induced expression, =| repressed expression, --- binding, -+- dissociation, ..> indirect effect, -/- lost interaction, ... state change.
  PDGFRA -> PIK3CD group (PIK3CD, PIK3CA, PIK3CB, PIK3R3, PIK3R1, PIK3R2); GRB2
  GRB2 -> SOS1/129064134 [SOS]
  SOS1/129064134 [SOS] -> HRAS/KRAS/NRAS
  HRAS/KRAS/NRAS -> RAF1
  RAF1 -> MAP2K1/MAP2K2 (phosphorylation)
  MAP2K1/MAP2K2 -> MAPK3/MAPK1 (phosphorylation)
  MAPK3/MAPK1 -> ELK1; SP1
  PIK3CD group -> Phosphatidylinositol-3,4,5-trisphosphate
  Phosphatidylinositol-3,4,5-trisphosphate -> AKT1/AKT3/AKT2
  AKT1/AKT3/AKT2 -> IKBKG/CHUK/IKBKB (phosphorylation)
  AKT1/AKT3/AKT2 -| the complex of TSC2 + TSC1
  the complex of TSC2 + TSC1 -| RHEB
  RHEB -> MTOR
  MTOR -| EIF4EBP1 (phosphorylation)
  MTOR -> RPS6KB2/RPS6KB1 (phosphorylation)
  IKBKG/CHUK/IKBKB -> NFKB1/RELA (indirect effect)
  EGFR -> GRB2
  EGFR -> PIK3CD group (indirect effect)
  TNF -> TNFRSF1A
  TNFRSF1A -> the complex of RIPK1 + TRADD + TRAF5 + TRAF2
  the complex of RIPK1 + TRADD + TRAF5 + TRAF2 -> CHUK/IKBKB/IKBKG
  CHUK/IKBKB/IKBKG phosphorylates NFKBIA
  NFKBIA -+- NFKB1/RELA
  NFKB1/RELA => 129070257 [CCL2]; CCL5; CXCL8; IL6
  the complex of ITGAV + ITGB3 -> SRC
  SRC -> RAC1 group (RAC1, RAC2, RAC3, 129078413 [RAC1])
  RAC1 group -| RHOA/129074464 [RHOA]/129085967 [RHOA]
  CGAS -> Cyclic GMP-AMP
  Cyclic GMP-AMP -> STING1
  STING1 -> TBK1
  TBK1 -> IRF3 (phosphorylation)
  IRF3 => 129078455 [IFNA]; IFNB1
  IL1B -> IL1R1
  IL1R1 -> CHUK/IKBKB/IKBKG (indirect effect)
  GNB1 group (GNB1, GNB2, GNB3, GNB4, GNB5, GNG2, GNG3, GNG4, GNG7, GNG8, GNG10, GNG11, GNG14, GNG12, GNG13, GNGT1, GNGT2, 129065166 [GNG5], 129066388 [GNG5], 129066389 [GNG5], 129069849 [GNG5], 129071162 [GNG5], 129074288 [GNG5], 129077188 [GNG5], 129084020 [GNG5], 129084761 [GNG5], 129085896 [GNG5], 129077794 [GNG7]) -> PIK3CD group
  AKT1/AKT3/AKT2 -> CHUK/IKBKB/IKBKG (phosphorylation)
  GNA11/129078244 [GNAQ] -> PLCB2 group (PLCB2, PLCB3, PLCB4, PLCB1)
  PLCB2 group -> D-myo-Inositol 1,4,5-trisphosphate; Diacylglycerol
  D-myo-Inositol 1,4,5-trisphosphate -> ITPR1/ITPR2/ITPR3
  Calcium cation -> CALML4 group (CALML4, CALM2, CALM1, CALML6, CALM3, CALML3, 129084580 [CALM], 129086576 [CALM])
  CALML4 group --- PPP3CB group (PPP3CB, PPP3CC, PPP3CA, PPP3R2, PPP3R1)
  PPP3CB group -> NFATC1 group (NFATC1, NFATC2, NFATC3, NFATC4) (dephosphorylation)
  NFATC1 group => CXCL8; PTGS2
  PTGS2 -> Prostaglandin E2 (indirect effect)
  Prostaglandin E2 -> PTGER1 group (PTGER1, PTGER2, PTGER3, PTGER4)
  PTGER1 group -> GNAS/129070597 [GNAS]; GNAI1 group (GNAI1, GNAI3, GNAI2, GNAO1); GNB1 group
  PIK3CD group -> AKT1/AKT3/AKT2 (indirect effect)
  AKT1/AKT3/AKT2 -| GSK3B
  GSK3B -| CTNNB1
  CTNNB1 => CCND1; MYC
  GNAI1 group -| ADCY1 group (ADCY1, ADCY2, ADCY3, ADCY4, ADCY5, ADCY6, ADCY7, ADCY8, ADCY9)
  ADCY1 group -> PRKACA/PRKACB (indirect effect)
  PRKACA/PRKACB -> CTNNB1 (indirect effect)
  GNAS/129070597 [GNAS] -> ADCY1 group
  GNA12/GNA13 -> ARHGEF1 group (ARHGEF1, ARHGEF11, ARHGEF12, AKAP13)
  ARHGEF1 group -> RHOA/129074464 [RHOA]/129085967 [RHOA]
  RHOA/129074464 [RHOA]/129085967 [RHOA] -> ROCK1/ROCK2
  ROCK1/ROCK2 -> CTNNB1
  IL6 -> IL6R
  IL6R -> JAK1
  JAK1 -> STAT3
  STAT3 => CCND1; PTGS2; VEGFA
  GNB1 group -> PLCB2 group
  GNB1 group -> RHOA/129074464 [RHOA]/129085967 [RHOA] (indirect effect)
  RHOA/129074464 [RHOA]/129085967 [RHOA] -> MAP2K6 (indirect effect)
  MAP2K6 -> MAPK14 group (MAPK14, MAPK13, MAPK12, MAPK11)
  MAPK14 group -> CREB1 group (CREB1, ATF2, ATF4, CREB3L4, CREB3L2, CREB3L3, CREB3, CREB3L1, CREB5, ATF6B) (indirect effect)
  CXCL12 -> CXCR4
  CXCR4 -> GNB1 group
  PRKACA/PRKACB -> CREB1 group
  Calcium cation -> PRKCA/PRKCB/PRKCG
  PRKCA/PRKCB/PRKCG -> PTK2B (indirect effect)
  PTK2B -> the complex of PTK2 + CRK/CRKL + BCAR1 + PXN
  IL10RA/IL10RB -> JAK1
  the complex of TAP1/TAP2 + TAPBP --- the complex of PDIA3 + CALR
  the complex of PDIA3 + CALR --- 129066830 [MHC1] group (129066830 [MHC1], 129067302 [MHC1], 129067380 [MHC1], 129067407 [MHC1], 129067534 [MHC1], 129073400 [MHC1], 129082578 [MHC1], 129082579 [MHC1], 129082581 [MHC1], 129082582 [MHC1], 129082583 [MHC1], 129082586 [MHC1], 129082587 [MHC1], 129082589 [MHC1], 129082590 [MHC1], 129082591 [MHC1], 129082592 [MHC1], 129082596 [MHC1], 129082597 [MHC1], 129082598 [MHC1])
  129066830 [MHC1] group --- B2M
  MDM2 -| TP53
  TP53 => CDKN1A
  CDKN1A -| the complex of CDK4/CDK6 + CCND1
  the complex of CDK4/CDK6 + CCND1 phosphorylates RB1
  RB1 -+- E2F1/E2F2/E2F3
  CCL5 -> 129087744 [CCR1]/129087594 [CCR3]/129087715 [CCR5]
  TNFRSF1A --- TRADD
  TRADD -> FADD
  FADD -> CASP8
  CASP8 -> BID; CASP3
  BID -> BAX; BAK1
  BAK1 -> 129062822 [CYC] group (129062822 [CYC], 129082218 [CYC], 129083450 [CYC], 129084433 [CYC])
  129062822 [CYC] group -> CASP9
  CASP9 -> CASP3
  BAX -> 129062822 [CYC] group
  FASLG -> FAS
  FAS -> FADD

Genes
  PIK3CD (129075675): phosphatidylinositol 4,5-bisphosphate 3-kinase catalytic subunit delta isoform isoform X1 [K00922; EC 2.7.1.153]
  PIK3CA (129076577): phosphatidylinositol 4,5-bisphosphate 3-kinase catalytic subunit alpha isoform [K00922; EC 2.7.1.153]
  PIK3CB (129088291): phosphatidylinositol 4,5-bisphosphate 3-kinase catalytic subunit beta isoform [K00922; EC 2.7.1.153]
  CDK4 (129075823): cyclin-dependent kinase 4 [K02089; EC 2.7.11.22]
  CDK6 (129063507): cyclin-dependent kinase 6 [K02091; EC 2.7.11.22]
  CTNNB1 (129088214): catenin beta-1 isoform X1 [K02105]
  BAX (129082924): apoptosis regulator BAX [K02159]
  CALML4 (129063259): calmodulin-like protein 4 isoform X1 [K02183]
  CALM2 (129065634): calmodulin-2 [K02183]
  CALM1 (129065835): calmodulin-1 [K02183]
  CALML6 (129078752): calmodulin-like protein 6 [K02183]
  CALM3 (129082875): calmodulin-3 [K02183]
  129084580: calmodulin-like [K02183]
  129086576: calmodulin-alpha-like [K02183]
  CALML3 (129087301): calmodulin-like protein 3 [K02183]
  CASP3 (129064891): caspase-3 isoform X1 [K02187; EC 3.4.22.56]
  FADD (129068522): FAS-associated death domain protein [K02373]
  NFKB1 (129085322): nuclear factor NF-kappa-B p105 subunit isoform X1 [K02580]
  PIK3R3 (129069407): phosphatidylinositol 3-kinase regulatory subunit gamma isoform X1 [K02649]
  PIK3R1 (129074590): phosphatidylinositol 3-kinase regulatory subunit alpha isoform X1 [K02649]
  PIK3R2 (129074969): phosphatidylinositol 3-kinase regulatory subunit beta [K02649]
  PRKCA (129070225): protein kinase C alpha type [K02677; EC 2.7.11.13]
  HRAS (129073113): GTPase HRas isoform X1 [K02833]
  RIPK1 (129085546): receptor-interacting serine/threonine-protein kinase 1 [K02861; EC 2.7.11.1]
  GSK3B (129069640): glycogen synthase kinase-3 beta isoform X1 [K03083; EC 2.7.11.26]
  129064134: son of sevenless [K03099]
  SOS1 (129066034): son of sevenless homolog 1 isoform X1 [K03099]
  TNF (129066972): tumor necrosis factor [K03156]
  TNFRSF1A (129071418): tumor necrosis factor receptor superfamily member 1A [K03158]
  TRADD (129075095): tumor necrosis factor receptor type 1-associated DEATH domain protein [K03171]
  TRAF2 (129079528): TNF receptor-associated factor 2 [K03173; EC 2.3.2.27]
  129087744: C-C chemokine receptor type 1-like [K04176]
  129087594: C-C chemokine receptor type 3-like [K04178]
  129087715: C-C chemokine receptor type 5-like [K04180]
  CXCR4 (129061872): C-X-C chemokine receptor type 4 [K04189]
  PTGER1 (129061441): prostaglandin E2 receptor EP1 subtype [K04258]
  PTGER2 (129065781): prostaglandin E2 receptor EP2 subtype [K04259]
  PTGER3 (129071404): prostaglandin E2 receptor EP3 subtype isoform X1 [K04260]
  PTGER4 (129079054): prostaglandin E2 receptor EP4 subtype [K04261]
  PRKACA (129061554): cAMP-dependent protein kinase catalytic subunit alpha [K04345; EC 2.7.11.11]
  PRKACB (129065641): cAMP-dependent protein kinase catalytic subunit beta isoform X1 [K04345; EC 2.7.11.11]
  GNA12 (129069895): guanine nucleotide-binding protein subunit alpha-12 [K04346]
  GNG14 (129062534): putative guanine nucleotide-binding protein G(I)/G(S)/G(O) subunit gamma-14 [K04347]
  GNG12 (129071314): guanine nucleotide-binding protein G(I)/G(S)/G(O) subunit gamma-12 [K04347]
  PPP3CB (129069877): serine/threonine-protein phosphatase 2B catalytic subunit beta isoform isoform X1 [K04348; EC 3.1.3.16]
  PPP3CC (129075010): serine/threonine-protein phosphatase 2B catalytic subunit gamma isoform isoform X1 [K04348; EC 3.1.3.16]
  PPP3CA (129085325): protein phosphatase 3 catalytic subunit alpha isoform X1 [K04348; EC 3.1.3.16]
  EGFR (129068919): epidermal growth factor receptor isoform X1 [K04361; EC 2.7.10.1]
  PDGFRA (129077631): platelet-derived growth factor receptor alpha isoform X1 [K04363; EC 2.7.10.1]
  GRB2 (129086587): growth factor receptor-bound protein 2 [K04364]
  RAF1 (129088423): RAF proto-oncogene serine/threonine-protein kinase isoform X1 [K04366; EC 2.7.11.1]
  MAP2K1 (129064157): dual specificity mitogen-activated protein kinase kinase 1 [K04368; EC 2.7.12.2]
  MAP2K2 (129078155): dual specificity mitogen-activated protein kinase kinase 2 [K04369; EC 2.7.12.2]
  MAPK3 (129078069): mitogen-activated protein kinase 3 [K04371; EC 2.7.11.24]
  MAPK1 (129086248): mitogen-activated protein kinase 1 [K04371; EC 2.7.11.24]
  ATF4 (129077836): cyclic AMP-dependent transcription factor ATF-4 [K04374]
  ELK1 (129065226): ETS domain-containing protein Elk-1 [K04375]
  MYC (129084081): myc proto-oncogene protein [K04377]
  IL1R1 (129074255): interleukin-1 receptor type 1 isoform X1 [K04386]
  FASLG (129081899): tumor necrosis factor ligand superfamily member 6 [K04389]
  FAS (129069755): tumor necrosis factor receptor superfamily member 6 [K04390]
  RAC1 (129068140): ras-related C3 botulinum toxin substrate 1 isoform X1 [K04392]
  129078413: ras-related C3 botulinum toxin substrate 1-like [K04392]
  CASP8 (129080711): caspase-8 [K04398; EC 3.4.22.61]
  CASP9 (129075586): caspase-9 [K04399; EC 3.4.22.62]
  MAP2K6 (129070245): dual specificity mitogen-activated protein kinase kinase 6 isoform X1 [K04433; EC 2.7.12.2]
  CRK (129070345): adapter molecule crk isoform X1 [K04438]
  CRKL (129086337): crk-like protein [K04438]
  MAPK14 (129067412): mitogen-activated protein kinase 14 isoform X1 [K04441; EC 2.7.11.24]
  MAPK13 (129067413): mitogen-activated protein kinase 13 [K04441; EC 2.7.11.24]
  MAPK12 (129068299): mitogen-activated protein kinase 12 [K04441; EC 2.7.11.24]
  MAPK11 (129068300): mitogen-activated protein kinase 11 [K04441; EC 2.7.11.24]
  NFATC1 (129078786): nuclear factor of activated T-cells, cytoplasmic 1 isoform X1 [K04446]
  ATF2 (129061773): cyclic AMP-dependent transcription factor ATF-2 [K04450]
  TP53 (129072290): cellular tumor antigen p53 [K04451]
  AKT1 (129066231): RAC-alpha serine/threonine-protein kinase [K04456; EC 2.7.11.1]
  AKT3 (129073033): RAC-gamma serine/threonine-protein kinase [K04456; EC 2.7.11.1]
  AKT2 (129076641): RAC-beta serine/threonine-protein kinase [K04456; EC 2.7.11.1]
  CHUK (129077110): inhibitor of nuclear factor kappa-B kinase subunit alpha isoform X1 [K04467; EC 2.7.11.10]
  CCND1 (129068523): G1/S-specific cyclin-D1 [K04503]
  129074464: transforming protein RhoA-like isoform X1 [K04513]
  129085967: LOW QUALITY PROTEIN: transforming protein RhoA-like [K04513]
  RHOA (129087688): transforming protein RhoA [K04513]
  ROCK1 (129078629): rho-associated protein kinase 1 isoform X1 [K04514; EC 2.7.11.39]
  IL1B (129072126): interleukin-1 beta [K04519]
  GNAO1 (129068222): guanine nucleotide-binding protein G(o) subunit alpha isoform X1 [K04534]
  GNB1 (129079133): guanine nucleotide-binding protein G(I)/G(S)/G(T) subunit beta-1 [K04536]
  GNB2 (129083812): guanine nucleotide-binding protein G(I)/G(S)/G(T) subunit beta-2 [K04537]
  GNB4 (129076697): guanine nucleotide-binding protein subunit beta-4 [K04538]
  GNB5 (129063670): guanine nucleotide-binding protein subunit beta-5 [K04539]
  GNG3 (129068639): guanine nucleotide-binding protein G(I)/G(S)/G(O) subunit gamma-3 [K04540]
  GNG4 (129072091): guanine nucleotide-binding protein G(I)/G(S)/G(O) subunit gamma-4 [K04541]
  129065166: guanine nucleotide-binding protein G(I)/G(S)/G(O) subunit gamma-5-like [K04542]
  129066388: guanine nucleotide-binding protein G(I)/G(S)/G(O) subunit gamma-5-like [K04542]
  129066389: guanine nucleotide-binding protein G(I)/G(S)/G(O) subunit gamma-5-like [K04542]
  129069849: guanine nucleotide-binding protein G(I)/G(S)/G(O) subunit gamma-5 [K04542]
  129071162: guanine nucleotide-binding protein G(I)/G(S)/G(O) subunit gamma-5 [K04542]
  129074288: guanine nucleotide-binding protein G(I)/G(S)/G(O) subunit gamma-5-like [K04542]
  129077188: guanine nucleotide-binding protein G(I)/G(S)/G(O) subunit gamma-5-like [K04542]
  129084020: guanine nucleotide-binding protein G(I)/G(S)/G(O) subunit gamma-5 [K04542]
  129084761: guanine nucleotide-binding protein G(I)/G(S)/G(O) subunit gamma-5 [K04542]
  129085896: guanine nucleotide-binding protein G(I)/G(S)/G(O) subunit gamma-5-like [K04542]
  129077794: LOW QUALITY PROTEIN: guanine nucleotide-binding protein G(I)/G(S)/G(O) subunit gamma-7-like [K04543]
  GNG7 (129081344): guanine nucleotide-binding protein G(I)/G(S)/G(O) subunit gamma-7 [K04543]
  GNG8 (129082769): guanine nucleotide-binding protein G(I)/G(S)/G(O) subunit gamma-8 [K04544]
  GNG10 (129079351): guanine nucleotide-binding protein G(I)/G(S)/G(O) subunit gamma-10 [K04545]
  GNG11 (129063518): guanine nucleotide-binding protein G(I)/G(S)/G(O) subunit gamma-11 [K04546]
  GNG13 (129083348): guanine nucleotide-binding protein G(I)/G(S)/G(O) subunit gamma-13 [K04547]
  GNGT1 (129062953): guanine nucleotide-binding protein G(T) subunit gamma-T1 [K04548]
  GNGT2 (129080121): guanine nucleotide-binding protein G(I)/G(S)/G(O) subunit gamma-T2 [K04549]
  GNAI1 (129063302): guanine nucleotide-binding protein G(i) subunit alpha-1 [K04630]
  GNAI3 (129063882): guanine nucleotide-binding protein G(i) subunit alpha-3 [K04630]
  GNAI2 (129087786): guanine nucleotide-binding protein G(i) subunit alpha-2 [K04630]
  GNAS (129070595): guanine nucleotide-binding protein G(s) subunit alpha isoforms XLas isoform X1 [K04632]
  129070597: neuroendocrine secretory protein 55-like [K04632]
  129078244: guanine nucleotide-binding protein G(q) subunit alpha [K04634]
  GNA11 (129074308): guanine nucleotide-binding protein subunit alpha-11 [K04635]
  GNA13 (129070232): guanine nucleotide-binding protein subunit alpha-13 [K04639]
  SP1 (129084812): transcription factor Sp1 [K04684]
  RPS6KB2 (129068535): ribosomal protein S6 kinase beta-2 isoform X1 [K04688; EC 2.7.11.1]
  RPS6KB1 (129071563): ribosomal protein S6 kinase beta-1 isoform X1 [K04688; EC 2.7.11.1]
  STAT3 (129086937): signal transducer and activator of transcription 3 isoform X1 [K04692]
  BID (129081160): BH3-interacting domain death agonist [K04726]
  NFKBIA (129082066): NF-kappa-B inhibitor alpha [K04734]
  RELA (129068571): transcription factor p65 [K04735]
  ITPR1 (129087685): inositol 1,4,5-trisphosphate receptor type 1 isoform X1 [K04958]
  ITPR2 (129084965): inositol 1,4,5-trisphosphate receptor type 2 [K04959]
  ITPR3 (129067386): inositol 1,4,5-trisphosphate receptor type 3 [K04960]
  129077533: LOW QUALITY PROTEIN: C-X-C chemokine receptor type 2-like [K05050]
  129080646: C-X-C chemokine receptor type 2-like [K05050]
  IL6R (129062297): interleukin-6 receptor subunit alpha [K05055]
  IL10RA (129085924): interleukin-10 receptor subunit alpha [K05134]
  IL10RB (129074188): interleukin-10 receptor subunit beta [K05135]
  IL6 (129063428): interleukin-6 [K05405]
  129071502: C-C motif chemokine 3-like [K05408]
  129086597: C-C motif chemokine 3-like [K05408]
  129086598: C-C motif chemokine 3-like [K05408]
  TBK1 (129075846): serine/threonine-protein kinase TBK1 [K05410; EC 2.7.11.10]
  IRF3 (129082940): interferon regulatory factor 3 [K05411]
  129078455: interferon alpha [K05414]
  IFNB1 (129078454): interferon beta [K05415]
  VEGFA (129067485): vascular endothelial growth factor A [K05448]
  CX3CL1 (129068148): fractalkine [K05508]
  TAP1 (129067354): antigen peptide transporter 1 isoform X1 [K05653; EC 7.4.2.14]
  TAP2 (129067353): antigen peptide transporter 2 [K05654; EC 7.4.2.14]
  SRC (129070719): proto-oncogene tyrosine-protein kinase Src isoform X1 [K05704; EC 2.7.10.2]
  PTK2 (129084348): focal adhesion kinase 1 isoform X1 [K05725; EC 2.7.10.2]
  BCAR1 (129075188): breast cancer anti-estrogen resistance protein 1 isoform X1 [K05726]
  PXN (129087393): paxillin isoform X1 [K05760]
  PLCB2 (129064066): 1-phosphatidylinositol 4,5-bisphosphate phosphodiesterase beta-2 [K05858; EC 3.1.4.11]
  PLCB3 (129068613): 1-phosphatidylinositol 4,5-bisphosphate phosphodiesterase beta-3 [K05858; EC 3.1.4.11]
  PLCB4 (129070855): 1-phosphatidylinositol 4,5-bisphosphate phosphodiesterase beta-4 isoform X1 [K05858; EC 3.1.4.11]
  PLCB1 (129070857): 1-phosphatidylinositol 4,5-bisphosphate phosphodiesterase beta-1 isoform X1 [K05858; EC 3.1.4.11]
  CREB1 (129080390): cyclic AMP-responsive element-binding protein 1 isoform X1 [K05870]
  PTK2B (129072531): protein-tyrosine kinase 2-beta [K05871; EC 2.7.10.2]
  PPP3R2 (129079661): calcineurin subunit B type 2 [K06268]
  PPP3R1 (129081330): calcineurin subunit B type 1 [K06268]
  ITGAV (129061828): integrin alpha-V isoform X1 [K06487]
  ITGB3 (129071582): integrin beta-3 isoform X1 [K06493]
  RB1 (129080865): retinoblastoma-associated protein isoform X1 [K06618]
  E2F3 (129085787): transcription factor E2F3 [K06620]
  CDKN1A (129067419): cyclin-dependent kinase inhibitor 1 [K06625]
  MDM2 (129075868): E3 ubiquitin-protein ligase Mdm2 isoform X1 [K06643; EC 2.3.2.27]
  129066830: patr class I histocompatibility antigen, A-126 alpha chain-like [K06751]
  129067302: patr class I histocompatibility antigen, A-126 alpha chain-like [K06751]
  129067380: LOW QUALITY PROTEIN: popy Class I histocompatibility antigen, A-1 alpha chain-like [K06751]
  129067407: patr class I histocompatibility antigen, A-126 alpha chain-like [K06751]
  129067534: saoe class I histocompatibility antigen, A alpha chain-like [K06751]
  129073400: patr class I histocompatibility antigen, A-108 alpha chain-like [K06751]
  129082578: class I histocompatibility antigen, Gogo-B*0201 alpha chain-like [K06751]
  129082579: class I histocompatibility antigen, Gogo-B*0201 alpha chain-like [K06751]
  129082581: class I histocompatibility antigen, Gogo-C*0202 alpha chain-like [K06751]
  129082582: HLA class I histocompatibility antigen, alpha chain F-like [K06751]
  129082583: patr class I histocompatibility antigen, A-126 alpha chain-like isoform X1 [K06751]
  129082586: patr class I histocompatibility antigen, A-126 alpha chain-like [K06751]
  129082587: HLA class I histocompatibility antigen, alpha chain G-like [K06751]
  129082589: class I histocompatibility antigen, Gogo-C*0202 alpha chain-like [K06751]
  129082590: class I histocompatibility antigen, Gogo-C*0202 alpha chain-like [K06751]
  129082591: patr class I histocompatibility antigen, A-126 alpha chain-like [K06751]
  129082592: HLA class I histocompatibility antigen, B alpha chain-like [K06751]
  129082596: patr class I histocompatibility antigen, A-126 alpha chain-like [K06751]
  129082597: class I histocompatibility antigen, Gogo-C*0202 alpha chain-like [K06751]
  129082598: patr class I histocompatibility antigen, A-2 alpha chain-like isoform X1 [K06751]
  MTOR (129075656): serine/threonine-protein kinase mTOR [K07203; EC 2.7.11.1]
  EIF4EBP1 (129064817): eukaryotic translation initiation factor 4E-binding protein 1 [K07205]
  TSC1 (129079187): hamartin isoform X1 [K07206]
  TSC2 (129083598): tuberin isoform X1 [K07207]
  RHEB (129086755): GTP-binding protein Rheb [K07208]
  IKBKB (129064790): inhibitor of nuclear factor kappa-B kinase subunit beta isoform X1 [K07209; EC 2.7.11.10]
  IKBKG (129074378): NF-kappa-B essential modulator [K07210]
  ARHGEF12 (129085990): rho guanine nucleotide exchange factor 12 isoform X1 [K07532]
  GNB3 (129071446): guanine nucleotide-binding protein G(I)/G(S)/G(T) subunit beta-3 isoform X1 [K07825]
  GNG2 (129066038): guanine nucleotide-binding protein G(I)/G(S)/G(O) subunit gamma-2 [K07826]
  KRAS (129084969): GTPase KRas isoform X1 [K07827]
  NRAS (129063946): GTPase NRas [K07828]
  RAC2 (129071250): ras-related C3 botulinum toxin substrate 2 [K07860]
  RAC3 (129086649): ras-related C3 botulinum toxin substrate 3 isoform X1 [K07861]
  ADCY1 (129068928): adenylate cyclase type 1 [K08041; EC 4.6.1.1]
  ADCY2 (129074539): adenylate cyclase type 2 isoform X1 [K08042; EC 4.6.1.1]
  ADCY3 (129067273): adenylate cyclase type 3 [K08043; EC 4.6.1.1]
  ADCY4 (129074168): adenylate cyclase type 4 [K08044; EC 4.6.1.1]
  ADCY5 (129071827): adenylate cyclase type 5 [K08045; EC 4.6.1.1]
  ADCY6 (129084881): adenylate cyclase type 6 [K08046; EC 4.6.1.1]
  ADCY7 (129068161): adenylate cyclase type 7 [K08047; EC 4.6.1.1]
  ADCY8 (129084082): adenylate cyclase type 8 [K08048; EC 4.6.1.1]
  ADCY9 (129083643): adenylate cyclase type 9 [K08049; EC 4.6.1.1]
  B2M (129063934): beta-2-microglobulin [K08055]
  PDIA3 (129064295): protein disulfide-isomerase A3 [K08056; EC 5.3.4.1]
  CALR (129062532): calreticulin [K08057]
  TAPBP (129067369): TAP binding protein (tapasin) [K08058]
  129062822: cytochrome c [K08738]
  129082218: cytochrome c [K08738]
  129083450: cytochrome c [K08738]
  129084433: cytochrome c [K08738]
  CREB5 (129063111): cyclic AMP-responsive element-binding protein 5 [K09047]
  CREB3L4 (129062388): LOW QUALITY PROTEIN: cyclic AMP-responsive element-binding protein 3-like protein 4 [K09048]
  CREB3L2 (129062851): cyclic AMP-responsive element-binding protein 3-like protein 2 isoform X1 [K09048]
  CREB3L3 (129078156): cyclic AMP-responsive element-binding protein 3-like protein 3 isoform X1 [K09048]
  CREB3 (129079431): cyclic AMP-responsive element-binding protein 3 isoform X1 [K09048]
  CREB3L1 (129081516): cyclic AMP-responsive element-binding protein 3-like protein 1 [K09048]
  ATF6B (129067339): cyclic AMP-dependent transcription factor ATF-6 beta isoform X1 [K09049]
  E2F2 (129068981): transcription factor E2F2 [K09389]
  TRAF5 (129062216): TNF receptor-associated factor 5 [K09849]
  CXCL8 (129083830): interleukin-8 [K10030]
  CXCL12 (129073182): stromal cell-derived factor 1 isoform X1 [K10031]
  JAK1 (129071023): tyrosine-protein kinase JAK1 [K11217; EC 2.7.10.2]
  PTGS2 (129081870): prostaglandin G/H synthase 2 [K11987; EC 1.14.99.1]
  ARHGEF1 (129075423): rho guanine nucleotide exchange factor 1 isoform X1 [K12330]
  ARHGEF11 (129062262): rho guanine nucleotide exchange factor 11 isoform X1 [K12331]
  CCL5 (129086459): C-C motif chemokine 5 [K12499]
  STING1 (129066421): stimulator of interferon genes protein [K12654]
  129071503: C-C motif chemokine 4 [K12964]
  129086683: C-C motif chemokine 4 [K12964]
  BAK1 (129066993): bcl-2 homologous antagonist/killer [K14021]
  129070257: C-C motif chemokine 2-like [K14624]
  AKAP13 (129079950): A-kinase anchor protein 13 isoform X1 [K16529]
  NFATC2 (129070613): nuclear factor of activated T-cells, cytoplasmic 2 isoform X1 [K17332]
  NFATC3 (129075257): nuclear factor of activated T-cells, cytoplasmic 3 isoform X1 [K17333]
  NFATC4 (129074067): nuclear factor of activated T-cells, cytoplasmic 4 isoform X1 [K17334]
  ROCK2 (129067577): rho-associated protein kinase 2 isoform X1 [K17388; EC 2.7.11.39]
  E2F1 (129070474): transcription factor E2F1 [K17454]
  CGAS (129067109): cyclic GMP-AMP synthase [K17834; EC 2.7.7.86]
  PRKCB (129076731): protein kinase C beta type isoform X1 [K19662; EC 2.7.11.13]
  PRKCG (129081586): protein kinase C gamma type isoform X1 [K19663; EC 2.7.11.13]
  TAPBPL (129071420): tapasin-related protein [K28445]

This pathway is Human cytomegalovirus infection - Pteronotus mesoamericanus (Parnell's mustached bat).
KEGG pathway ppam05163
Class: Human Diseases > Infectious disease: viral
